Beta-alanine biosynthesis in Artemisia annua

Class: Amino-acid biosynthesis. Proteins placed by automatic annotation (unreviewed entries).

Other members. Genes: CTI12_AA518510 (A0A2U1L8P3)
